Valine, leucine and isoleucine biosynthesis - Anabaena cylindrica
KEGG pathway acy00290
Organism: Anabaena cylindrica (Prokaryotes > Bacteria > Cyanobacteriota > Anabaena)
Genes are placed on KEGG's reference pathway by orthology. The organism may not use every step.
Class: Metabolism > Amino acid metabolism

[Valine/isoleucine biosynthesis, pyruvate => valine / 2-oxobutanoate => isoleucine (module M00019, complete in this genome)]
(1) Pyruvate => (S)-2-Acetolactate. (S)-2-Acetolactate + CO2 <=> 2 Pyruvate (R00226, EC 2.2.1.6). Catalysed by acetolactate synthase I/II/III large subunit: Anacy_1826, Anacy_3587, Anacy_1290; acetolactate synthase I/III small subunit: Anacy_1050.
(2) (S)-2-Acetolactate <=> 3-Hydroxy-3-methyl-2-oxobutanoic acid (R05071, EC 1.1.1.86). Catalysed by ketol-acid reductoisomerase: Anacy_2081.
(3) 3-Hydroxy-3-methyl-2-oxobutanoic acid <=> (R)-2,3-Dihydroxy-3-methylbutanoate. (R)-2,3-Dihydroxy-3-methylbutanoate + NADP+ <=> 3-Hydroxy-3-methyl-2-oxobutanoic acid + NADPH + H+ (R04440, EC 1.1.1.86). Catalysed by ketol-acid reductoisomerase: Anacy_2081.
* Alternative to steps 2-3: (S)-2-Acetolactate => (R)-2,3-Dihydroxy-3-methylbutanoate. (R)-2,3-Dihydroxy-3-methylbutanoate + NADP+ <=> (S)-2-Acetolactate + NADPH + H+ (R04439, EC 1.1.1.86). Catalysed by ketol-acid reductoisomerase: Anacy_2081.
(4) (R)-2,3-Dihydroxy-3-methylbutanoate => 3-Methyl-2-oxobutanoic acid. (R)-2,3-Dihydroxy-3-methylbutanoate <=> 3-Methyl-2-oxobutanoic acid + H2O (R04441, EC 4.2.1.9). Catalysed by dihydroxy-acid dehydratase: Anacy_5256.
(5) 3-Methyl-2-oxobutanoic acid => L-Valine. L-Valine + 2-Oxoglutarate <=> 3-Methyl-2-oxobutanoic acid + L-Glutamate (R01214, EC 2.6.1.42). Catalysed by branched-chain amino acid aminotransferase: Anacy_3718.
(6) New starting compound: 2-Oxobutanoate => (S)-2-Aceto-2-hydroxybutanoate. Pyruvate + 2-Oxobutanoate <=> (S)-2-Aceto-2-hydroxybutanoate + CO2 (R08648, EC 2.2.1.6). Catalysed by acetolactate synthase I/II/III large subunit: Anacy_1826, Anacy_3587, Anacy_1290; acetolactate synthase I/III small subunit: Anacy_1050.
(7) (S)-2-Aceto-2-hydroxybutanoate <=> (R)-3-Hydroxy-3-methyl-2-oxopentanoate (R05069, EC 1.1.1.86). Catalysed by ketol-acid reductoisomerase: Anacy_2081.
(8) (R)-3-Hydroxy-3-methyl-2-oxopentanoate <=> (R)-2,3-Dihydroxy-3-methylpentanoate. (R)-2,3-Dihydroxy-3-methylpentanoate + NADP+ <=> (R)-3-Hydroxy-3-methyl-2-oxopentanoate + NADPH + H+ (R05068, EC 1.1.1.86). Catalysed by ketol-acid reductoisomerase: Anacy_2081.
(9) (R)-2,3-Dihydroxy-3-methylpentanoate => (S)-3-Methyl-2-oxopentanoic acid. (R)-2,3-Dihydroxy-3-methylpentanoate <=> (S)-3-Methyl-2-oxopentanoic acid + H2O (R05070, EC 4.2.1.9). Catalysed by dihydroxy-acid dehydratase: Anacy_5256.
(10) (S)-3-Methyl-2-oxopentanoic acid => L-Isoleucine. L-Isoleucine + 2-Oxoglutarate <=> (S)-3-Methyl-2-oxopentanoic acid + L-Glutamate (R02199, EC 2.6.1.42). Catalysed by branched-chain amino acid aminotransferase: Anacy_3718.

[Leucine biosynthesis, 2-oxoisovalerate => 2-oxoisocaproate (module M00432, complete in this genome)]
(1) 3-Methyl-2-oxobutanoic acid + Acetyl-CoA => alpha-Isopropylmalate. alpha-Isopropylmalate + CoA <=> Acetyl-CoA + 3-Methyl-2-oxobutanoic acid + H2O (R01213, EC 2.3.3.13). Catalysed by 2-isopropylmalate synthase: Anacy_0912, Anacy_5108.
(2) alpha-Isopropylmalate <=> (2R,3S)-3-Isopropylmalate. alpha-Isopropylmalate <=> 2-Isopropylmaleate + H2O (R03968, EC 4.2.1.33). Catalysed by 3-isopropylmalate/(R)-2-methylmalate dehydratase large subunit: Anacy_5374; 3-isopropylmalate/(R)-2-methylmalate dehydratase small subunit: Anacy_5373. Then: (2R,3S)-3-Isopropylmalate <=> 2-Isopropylmaleate + H2O (R04001, EC 4.2.1.33). Catalysed by 3-isopropylmalate/(R)-2-methylmalate dehydratase large subunit: Anacy_5374; 3-isopropylmalate/(R)-2-methylmalate dehydratase small subunit: Anacy_5373.
(3) (2R,3S)-3-Isopropylmalate => 4-Methyl-2-oxopentanoate. (2R,3S)-3-Isopropylmalate + NAD+ <=> (2S)-2-Isopropyl-3-oxosuccinate + NADH + H+ (R04426, EC 1.1.1.85). Catalysed by 3-isopropylmalate dehydrogenase: Anacy_1848. Then: 4-Methyl-2-oxopentanoate + CO2 <=> (2S)-2-Isopropyl-3-oxosuccinate (R01652). Non-enzymatic.

[Isoleucine biosynthesis, pyruvate => 2-oxobutanoate (module M00535, partly present)]
(1) Pyruvate => (R)-2-Methylmalate. Reaction R07399. No gene is listed for this step.
(2) (R)-2-Methylmalate => 2-Methylmaleate. (R)-2-Methylmalate <=> 2-Methylmaleate + H2O (R03896, EC 4.2.1.35). Catalysed by 3-isopropylmalate/(R)-2-methylmalate dehydratase large subunit: Anacy_5374; 3-isopropylmalate/(R)-2-methylmalate dehydratase small subunit: Anacy_5373.
(3) 2-Methylmaleate => D-erythro-3-Methylmalate. 2-Methylmaleate + H2O <=> D-erythro-3-Methylmalate (R03898, EC 4.2.1.35). Catalysed by 3-isopropylmalate/(R)-2-methylmalate dehydratase large subunit: Anacy_5374; 3-isopropylmalate/(R)-2-methylmalate dehydratase small subunit: Anacy_5373.
(4) D-erythro-3-Methylmalate => 2-Oxobutanoate. 2-Oxobutanoate + CO2 + NADH + H+ <=> D-erythro-3-Methylmalate + NAD+ (R00994, EC 1.1.1.85). Catalysed by 3-isopropylmalate dehydrogenase: Anacy_1848.

[Further reactions]
* L-Threonine => 2-Oxobutanoate. L-Threonine <=> 2-Oxobutanoate + Ammonia (R00996, EC 4.3.1.19). Catalysed by threonine dehydratase: Anacy_5263.
* 3-Methyl-2-oxobutanoic acid <=> L-Valine. L-Valine + Pyruvate <=> 3-Methyl-2-oxobutanoic acid + L-Alanine (R01215, EC 2.6.1.66). Catalysed by valine--pyruvate aminotransferase: Anacy_1467.
* L-Leucine <=> 4-Methyl-2-oxopentanoate. L-Leucine + 2-Oxoglutarate <=> 4-Methyl-2-oxopentanoate + L-Glutamate (R01090, EC 2.6.1.42). Catalysed by branched-chain amino acid aminotransferase: Anacy_3718.

[Modules complete in this genome]
* Valine/isoleucine biosynthesis, pyruvate => valine / 2-oxobutanoate => isoleucine (M00019)
* Isoleucine biosynthesis, threonine => 2-oxobutanoate => isoleucine (M00570)
* Leucine biosynthesis, 2-oxoisovalerate => 2-oxoisocaproate (M00432)
